Organism: Acer truncatum
Source: MapMan bin assignment (PLAZA 5.0)

Genes assigned to this bin (1):
- Atru.chr5.615

MapMan bin: RNA processing > RNA surveillance > exosome complex > EXO9 core complex > component RRP41
Identifier: 16.4.1.1.2
Parent bin: RNA processing > RNA surveillance > exosome complex > EXO9 core complex
